Flavin Biosynthesis (SMP0465640)

Organism: Campylobacter rectus RM3267
Category: Metabolite Pathway / Metabolic
Propagated by homology from SMP0001985

Summary
The process of flavin biosynthesis starts with GTP being metabolized by interacting with 3 molecules of water through a GTP cyclohydrolase resulting in a release of formic acid, a pyrophosphate, two hydrog ions and 2,5-diamino-6-(5-phospho-D-ribosylamino)pyrimidin-4(3H)-one or 2,5-Diamino-6-hydroxy-4-(5-phosphoribosylamino)pyrimidine. Either of these compounds interacts with a water molecule and a hydrogen ion through a fused diaminohydroxyphosphoribosylaminopyrimidine deaminase / 5-amino-6-(5-phosphoribosylamino)uracil reductase resulting in an ammonium and 5-amino-6-(5-phospho-D-ribosylamino)uracil. This compound then interacts with a hydrogen ion through a NADPH dependent fused diaminohydroxyphosphoribosylaminopyrimidine deaminase / 5-amino-6-(5-phosphoribosylamino)uracil reductase resulting in the release of a NADP and a 5-amino-6-(5-phospho-D-ribitylamino)uracil. This compound then interacts with a water molecule through a 5-amino-6-(5-phospho-D-ribitylamino)uracil phosphatase resulting in a release of a phosphate, and a 5-amino-6-(D-ribitylamino)uracil. D-ribulose 5-phosphate interacts with a3,4-dihydroxy-2-butanone 4-phosphate synthase resulting in the release of formic acid, a hydrogen ion and 1-deoxy-L-glycero-tetrulose 4-phosphate. A 5-amino-6-(D-ribitylamino)uracil and 1-deoxy-L-glycero-tetrulose 4-phosphate interact through a 6,7-dimethyl-8-ribityllumazine synthase resulting in the release of 2 water molecules, a phosphate, a hydrogen ion and a 6,7-dimethyl-8-(1-D-ribityl)lumazine. The latter compound then interacts with a hydrogen ion through a riboflavin synthase resulting in the release of a riboflavin and a 5-amino-6-(d-ribitylamino)uracil. The riboflavin is then phosphorylated through an ATP dependent riboflavin kinase resulting in the release of a ADP, a hydrogen ion and a FLAVIN MONONUCLEOTIDE. The flavin mononucleotide interad with a hydrogen ion and an ATP through the riboflavin kinase resulting in the release of a pyrophosphate and Flavin Adenine dinucleotide. This compound is then exported into the periplasm through a FMN/FAD exporter.

Proteins
GTP cyclohydrolase 1; Riboflavin biosynthesis protein ribD; 3,4-dihydroxy-2-butanone 4-phosphate synthase

Genes in the diagram
folE, ribD, ribF

Compounds and other labels in the diagram
1-Deoxy-L-glycero-tetrulose 4-phosphate; 2,5-Diamino-6-(5'-phosphoribosylamino)-4-pyrimidineone; 2,5-Diamino-6-hydroxy-4-(5-phosphoribosylamino)pyrimidine; 3,4-Dihydroxy-2-butanone-4-P; 4Fe-4S; 5-Amino-6-(5'-phosphoribitylamino)uracil; 5-Amino-6-(5'-phosphoribosylamino)uracil; 5-Amino-6-ribitylamino uracil; 6,7-Dimethyl-8-(1-D-ribityl)lumazine; Adenosine diphosphate; Adenosine triphosphate; Ammonium; D-Ribulose 5-phosphate; FAD; Flavin Mononucleotide; Formic acid; Guanosine triphosphate; Hydrogen Ion; Magnesium; NADP; NADPH; Phosphate; Protein; Pyrophosphate; Riboflavin; Riboflavin reduced; Siroheme; Water

Reactions among these elements
1. D-Ribulose 5-phosphate => Formic acid + Hydrogen Ion + 1-Deoxy-L-glycero-tetrulose 4-phosphate; catalyst: 3,4-dihydroxy-2-butanone 4-phosphate synthase